Ubiquinone and other terpenoid-quinone biosynthesis - Terriglobus saanensis
KEGG pathway tsa00130
Organism: Terriglobus saanensis (Prokaryotes > Bacteria > Acidobacteriota > Terriglobus)
Genes are placed on KEGG's reference pathway by orthology. The organism may not use every step.
Class: Metabolism > Metabolism of cofactors and vitamins

## Menaquinone biosynthesis, modified futalosine pathway (module M00931, partly present)
(1) Chorismate => 3-[(1-Carboxyvinyl)oxy]benzoate. Chorismate <=> 3-[(1-Carboxyvinyl)oxy]benzoate + H2O (R10666, EC 4.2.1.151). Catalysed by chorismate dehydratase: AciPR4_4027.
(2) 3-[(1-Carboxyvinyl)oxy]benzoate => 6-Amino-6-deoxyfutalosine. S-Adenosyl-L-methionine + 3-[(1-Carboxyvinyl)oxy]benzoate + H2O <=> 6-Amino-6-deoxyfutalosine + L-Methionine + HCO3- (R10667, EC 2.5.1.120). Catalysed by aminodeoxyfutalosine synthase: AciPR4_4026.
(3) 6-Amino-6-deoxyfutalosine => Dehypoxanthine futalosine. Reaction R10668. No gene is listed for this step.
(4) Dehypoxanthine futalosine => Cyclic dehypoxanthine futalosine. Dehypoxanthine futalosine + S-Adenosyl-L-methionine <=> Cyclic dehypoxanthine futalosine + 5'-Deoxyadenosine + L-Methionine (R08588, EC 1.21.98.1). Catalysed by cyclic dehypoxanthinyl futalosine synthase: AciPR4_4028.
(5) Cyclic dehypoxanthine futalosine => 1,4-Dihydroxy-6-naphthoate. Cyclic dehypoxanthine futalosine <=> 1,4-Dihydroxy-6-naphthoate + Glycerone (R08589, EC 4.1.99.29). Catalysed by 5,8-dihydroxy-2-naphthoate synthase: AciPR4_2025, AciPR4_4029.

## Further reactions
- (1R,6R)-6-Hydroxy-2-succinylcyclohexa-2,4-diene-1-carboxylate => 2-Succinylbenzoate. 2-Succinylbenzoate + H2O <=> (1R,6R)-6-Hydroxy-2-succinylcyclohexa-2,4-diene-1-carboxylate (R04031, EC 4.2.1.113). Catalysed by o-succinylbenzoate synthase: AciPR4_1412.
- 4-Hydroxybenzoate + all-trans-Polyprenyl diphosphate => 4-Hydroxy-3-polyprenylbenzoate. all-trans-Polyprenyl diphosphate + 4-Hydroxybenzoate <=> 4-Hydroxy-3-polyprenylbenzoate + Diphosphate (R05000, EC 2.5.1.39). Catalysed by 4-hydroxybenzoate polyprenyltransferase: AciPR4_1167.
- 2-Methoxy-6-all-trans-polyprenyl-1,4-benzoquinol => 5-Methoxy-2-methyl-3-(all-trans-polyprenyl)benzene-1,4-diol. S-Adenosyl-L-methionine + 2-Methoxy-6-all-trans-polyprenyl-1,4-benzoquinol <=> S-Adenosyl-L-homocysteine + 5-Methoxy-2-methyl-3-(all-trans-polyprenyl)benzene-1,4-diol (R09737, EC 2.1.1.201). Catalysed by demethylmenaquinone methyltransferase / 2-methoxy-6-polyprenyl-1,4-benzoquinol methylase: AciPR4_0606.
- Demethylmenaquinol => Menaquinol. Demethylmenaquinol + S-Adenosyl-L-methionine <=> Menaquinol + S-Adenosyl-L-homocysteine (R09736, EC 2.1.1.163). Catalysed by demethylmenaquinone methyltransferase / 2-methoxy-6-polyprenyl-1,4-benzoquinol methylase: AciPR4_0606.
- 4-Hydroxy-3-polyprenylbenzoate => 2-Polyprenylphenol. 2-Polyprenylphenol + CO2 <=> 4-Hydroxy-3-polyprenylbenzoate (R04985, EC 4.1.1.98). Catalysed by 4-hydroxy-3-polyprenylbenzoate decarboxylase: AciPR4_0972; flavin prenyltransferase: AciPR4_1779.
- Phylloquinone => Phylloquinol. Phylloquinone + NADH + H+ <=> Phylloquinol + NAD+ (R03816, EC 1.6.5.2). Catalysed by NAD(P)H dehydrogenase (quinone): AciPR4_0017.
- Menaquinone => Menaquinol. Menaquinone + H+ + NADH <=> Menaquinol + NAD+ (R02964, EC 1.6.5.2). Catalysed by NAD(P)H dehydrogenase (quinone): AciPR4_0017.
- 2-Polyprenyl-6-methoxy-1,4-benzoquinone + S-Adenosyl-L-methionine <=> 2-Polyprenyl-3-methyl-6-methoxy-1,4-benzoquinone + S-Adenosyl-L-homocysteine (R08774). Catalysed by demethylmenaquinone methyltransferase / 2-methoxy-6-polyprenyl-1,4-benzoquinol methylase: AciPR4_0606.
